One subsystem of KBase model GCF_001889105.1, a genome-scale metabolic model of Sinorhizobium americanum: 9 reactions and 7 genes.
The model file names no subsystems; reactions are grouped by the subsystem or pathway that their identifiers have in BiGG, VMH, KEGG or MetaCyc, so a group may be only a fragment of its pathway.

1. D-ribulose 5-phosphate formate-lyase (L-3,4-dihydroxybutan-2-one 4-phosphate-forming), EC 4.1.99.12
   D-Ribulose5-phosphate => Formate + H+ + 3-4-dihydroxy-2-butanone4-phosphate  (cytosol)
   Genes: SAMCFNEI73_RS30980 and SAMCFNEI73_RS04540
   KEGG R07281

2. 5-amino-6-(D-ribitylamino)uracil butanedionetransferase, EC 2.5.1.78
   4--1-D-Ribitylamino-5-aminouracil + 3-4-dihydroxy-2-butanone4-phosphate <=> 2 H2O + Phosphate + H+ + 6-7-Dimethyl-8--1-D-ribityllumazine  (cytosol)
   Genes: SAMCFNEI73_RS12055 and SAMCFNEI73_RS06150
   KEGG R04457

3. 6,7-Dimethyl-8-(1-D-ribityl)lumazine:6,7-dimethyl-8-(1-D-ribityl)lumazine 2,3-butanediyltransferase, EC 2.5.1.9
   H+ + 2 6-7-Dimethyl-8--1-D-ribityllumazine => Riboflavin + 4--1-D-Ribitylamino-5-aminouracil  (cytosol)
   Genes: SAMCFNEI73_RS06105
   KEGG R00066

4. ATP:riboflavin 5'-phosphotransferase, EC 2.7.1.26
   ATP + Riboflavin <=> ADP + FMN + H+  (cytosol)
   Genes: SAMCFNEI73_RS03995
   KEGG R00549

5. ATP:FMN adenylyltransferase, EC 2.7.7.2
   ATP + FMN => PPi + FAD  (cytosol)
   Genes: SAMCFNEI73_RS03995
   KEGG R00161

6. GTP 7,8-8,9-dihydrolase (diphosphate-forming), EC 3.5.4.25
   3 H2O + GTP => PPi + Formate + 3 H+ + 2,5-Diamino-6-(5'-phosphoribosylamino)-4-pyrimidineone  (cytosol)
   Genes: SAMCFNEI73_RS30980 and SAMCFNEI73_RS04540
   KEGG R00425

7. 2,5-Diamino-6-hydroxy-4-(5-phosphoribosylamino)-pyrimidine 2-aminohydrolase, EC 3.5.4.26
   H2O + H+ + 2,5-Diamino-6-(5'-phosphoribosylamino)-4-pyrimidineone => NH3 + 5-Amino-6--5-phosphoribosylaminouracil  (cytosol)
   Genes: SAMCFNEI73_RS06100
   KEGG R03459

8. 5-amino-6-(5-phosphoribitylamino)uracil:NADP+ 1'-oxidoreductase, EC 1.1.1.193
   NADP + 5-Amino-6--5-phosphoribitylaminouracil <=> NADPH + H+ + 5-Amino-6--5-phosphoribosylaminouracil  (cytosol)
   Genes: SAMCFNEI73_RS06100
   KEGG R03458

9. pyrimidine phosphatase, EC 3.1.3.-, 3.1.3.104
   H2O + 5-Amino-6--5-phosphoribitylaminouracil => Phosphate + 4--1-D-Ribitylamino-5-aminouracil  (cytosol)
   KEGG R07280

Subsystem: Riboflavin metabolism